# Virion - Hepatitis viruses - Bubalus bubalis (water buffalo)
KEGG pathway bbub03272
Organism: Bubalus bubalis (water buffalo) (Eukaryotes > Animals > Mammals > Artiodactyla)
Projected from a reference pathway through KEGG orthologs, so not all of it need apply to this organism.
Class: Genetic Information Processing > Information processing in viruses

Genes:
  DPP4 (102415213): dipeptidyl peptidase 4 [K01278; EC 3.4.14.5]
  EGFR (102398103): epidermal growth factor receptor [K04361; EC 2.7.10.1]
  CLDN9 (102389002): claudin-9 [K06087]
  CLDN6 (102389344): claudin-6 [K06087]
  CLDN10 (102392293): claudin-10 isoform X2 [K06087]
  CLDN20 (102393151): claudin-20 [K06087]
  CLDN23 (102393401): claudin-23 [K06087]
  CLDN4 (102393592): claudin-4 [K06087]
  CLDN3 (102393913): claudin-3 [K06087]
  CLDN24 (102394225): putative claudin-24 [K06087]
  102394527: claudin-22 [K06087]
  CLDN25 (102394890): putative claudin-25 [K06087]
  CLDN2 (102395498): claudin-2 [K06087]
  CLDN19 (102396115): claudin-19 [K06087]
  CLDN16 (102398277): claudin-16 [K06087]
  CLDN1 (102398600): claudin-1 [K06087]
  CLDN11 (102399973): claudin-11 [K06087]
  CLDN5 (102405110): claudin-5 [K06087]
  CLDN18 (102405570): claudin-18 isoform X2 [K06087]
  CLDN8 (102407817): claudin-8 [K06087]
  CLDN17 (102408142): claudin-17 [K06087]
  CLDN34 (102409080): claudin-34 [K06087]
  CLDN7 (102410170): claudin-7 [K06087]
  CLDN12 (102412775): claudin-12 [K06087]
  CLDN15 (102414274): claudin-15 isoform X2 [K06087]
  OCLN (102408658): occludin [K06088]
  HSPG2 (102395253): basement membrane-specific heparan sulfate proteoglycan core protein isoform X1 [K06255]
  CD9 (102397444): CD9 antigen [K06460]
  102404247: CD63 antigen [K06497]
  CD63 (102404738): CD63 antigen [K06497]
  CD81 (102392396): CD81 antigen isoform X1 [K06508]
  LAMP2 (102393991): lysosome-associated membrane glycoprotein 2 isoform X1 [K06528]
  LAMP1 (102416653): lysosome-associated membrane glycoprotein 1 isoform X2 [K06528]
  EPCAM (102408908): epithelial cell adhesion molecule [K06737]
  102396118: LOW QUALITY PROTEIN: tumor susceptibility gene 101 protein-like [K12183]
  TSG101 (102413780): tumor susceptibility gene 101 protein isoform X2 [K12183]
  CHMP4A (102396395): charged multivesicular body protein 4a isoform X1 [K12194]
  CHMP4B (102412244): charged multivesicular body protein 4B [K12194]
  VPS4B (102389981): vacuolar protein sorting-associated protein 4B [K12196]
  VPS4A (102395793): vacuolar protein sorting-associated protein 4A isoform X1 [K12196]
  CHMP1B (102394384): charged multivesicular body protein 1B [K12197]
  CHMP1A (102402076): charged multivesicular body protein 1A [K12197]
  PDCD6IP (102409816): programmed cell death 6-interacting protein isoform X1 [K12200]
  LDLR (102391004): low-density lipoprotein receptor [K12473]
  SCARB1 (102410016): scavenger receptor class B member 1 isoform X2 [K13885]
  SLC10A1 (102395634): sodium/bile acid cotransporter [K14341]
  CHMP7 (123465596): charged multivesicular body protein 7 [K15053]
  IST1 (102404437): IST1 homolog isoform X3 [K19476]
  TGOLN2 (102404972): trans-Golgi network integral membrane protein [K27870]
